A KEGG organism pathway
Organism: Pedobacter ginsengisoli (Prokaryotes > Bacteria > Bacteroidota > Pedobacter)
The steps and any description are KEGG's general ones. This genome's genes are matched to them by orthology.
Only part of this genome's gene assignments is listed here.

Reaction sequence 1:
(1) alpha-D-Glucose => alpha-D-Glucose 6-phosphate. Polyphosphate + alpha-D-Glucose <=> Polyphosphate + alpha-D-Glucose 6-phosphate (R02189, EC 2.7.1.63). Catalysed by polyphosphate glucokinase: CPT03_10075.
(2) alpha-D-Glucose 6-phosphate <=> D-Fructose 6-phosphate (R13199, EC 5.3.1.9). Catalysed by glucose-6-phosphate isomerase: CPT03_20140.
(3) D-Fructose 6-phosphate => D-Fructose 1,6-bisphosphate. ATP + D-Fructose 6-phosphate <=> ADP + D-Fructose 1,6-bisphosphate (R00756, EC 2.7.1.11). Catalysed by 6-phosphofructokinase 1: pfkA (CPT03_12795), pfkA (CPT03_18750); 6-phosphofructokinase 2: CPT03_03445.
(4) D-Fructose 1,6-bisphosphate <=> Glycerone phosphate + D-Glyceraldehyde 3-phosphate (R01068, EC 4.1.2.13). Catalysed by fructose-bisphosphate aldolase, class I: CPT03_04075; fructose-bisphosphate aldolase, class II: CPT03_01455; fructose-bisphosphate aldolase, class I: CPT03_03460.
(5) Glycerone phosphate <=> D-Glyceraldehyde 3-phosphate. D-Glyceraldehyde 3-phosphate <=> Glycerone phosphate (R01015, EC 5.3.1.1). Catalysed by triosephosphate isomerase (TIM): CPT03_02830.
(6) D-Glyceraldehyde 3-phosphate <=> 3-Phospho-D-glyceroyl phosphate. D-Glyceraldehyde 3-phosphate + Orthophosphate + NAD+ <=> 3-Phospho-D-glyceroyl phosphate + NADH + H+ (R01061, EC 1.2.1.12). Catalysed by glyceraldehyde 3-phosphate dehydrogenase (phosphorylating): gap (CPT03_12805), gap (CPT03_13090).
(7) 3-Phospho-D-glyceroyl phosphate <=> 3-Phospho-D-glycerate. ATP + 3-Phospho-D-glycerate <=> ADP + 3-Phospho-D-glyceroyl phosphate (R01512, EC 2.7.2.3). Catalysed by phosphoglycerate kinase: pgk (CPT03_13085).
(8) 3-Phospho-D-glycerate <=> 2-Phospho-D-glycerate. 2-Phospho-D-glycerate <=> 3-Phospho-D-glycerate (R01518, EC 5.4.2.12). Catalysed by 2,3-bisphosphoglycerate-independent phosphoglycerate mutase: CPT03_00395.
(9) 2-Phospho-D-glycerate <=> Phosphoenolpyruvate. 2-Phospho-D-glycerate <=> Phosphoenolpyruvate + H2O (R00658, EC 4.2.1.11). Catalysed by enolase 1/2/3: CPT03_21660.
(10) Phosphoenolpyruvate => Pyruvate. ATP + Pyruvate <=> ADP + Phosphoenolpyruvate (R00200, EC 2.7.1.40). Catalysed by pyruvate kinase: pyk (CPT03_18045).

Reaction sequence 2:
(1) Oxaloacetate => Phosphoenolpyruvate. ATP + Oxaloacetate <=> ADP + Phosphoenolpyruvate + CO2 (R00341, EC 4.1.1.49). Catalysed by phosphoenolpyruvate carboxykinase (ATP): pckA (CPT03_17485).
(2) Phosphoenolpyruvate <=> 2-Phospho-D-glycerate. Reaction R00658 (CPT03_21660), as in step 9 of reaction sequence 1.
(3) 2-Phospho-D-glycerate <=> 3-Phospho-D-glycerate. Reaction R01518 (CPT03_00395), as in step 8 of reaction sequence 1.
(4) 3-Phospho-D-glycerate <=> 3-Phospho-D-glyceroyl phosphate. Reaction R01512 (pgk), as in step 7 of reaction sequence 1.
(5) 3-Phospho-D-glyceroyl phosphate <=> D-Glyceraldehyde 3-phosphate. Reaction R01061 (gap), as in step 6 of reaction sequence 1.
(6) D-Glyceraldehyde 3-phosphate <=> Glycerone phosphate. Reaction R01015 (CPT03_02830), as in step 5 of reaction sequence 1.
(7) Glycerone phosphate + D-Glyceraldehyde 3-phosphate <=> D-Fructose 1,6-bisphosphate. Reaction R01068 (CPT03_04075, CPT03_01455, CPT03_03460), as in step 4 of reaction sequence 1.
(8) D-Fructose 1,6-bisphosphate => D-Fructose 6-phosphate. D-Fructose 1,6-bisphosphate + H2O <=> D-Fructose 6-phosphate + Orthophosphate (R00762, EC 3.1.3.11). Catalysed by fructose-1,6-bisphosphatase I: CPT03_10890.

Reaction sequence 3:
(1) Pyruvate + Thiamin diphosphate => 2-(alpha-Hydroxyethyl)thiamine diphosphate. Pyruvate + Thiamin diphosphate <=> 2-(alpha-Hydroxyethyl)thiamine diphosphate + CO2 (R00014, EC 1.2.4.1). Catalysed by pyruvate dehydrogenase E1 component subunit alpha: pdhA (CPT03_19650); pyruvate dehydrogenase E1 component subunit beta: CPT03_17865.
(2) 2-(alpha-Hydroxyethyl)thiamine diphosphate + Enzyme N6-(lipoyl)lysine <=> [Dihydrolipoyllysine-residue acetyltransferase] S-acetyldihydrolipoyllysine + Thiamin diphosphate (R03270, EC 1.2.4.1). Catalysed by pyruvate dehydrogenase E1 component subunit alpha: pdhA; pyruvate dehydrogenase E1 component subunit beta: CPT03_17865.
(3) [Dihydrolipoyllysine-residue acetyltransferase] S-acetyldihydrolipoyllysine <=> Acetyl-CoA + Enzyme N6-(dihydrolipoyl)lysine. Acetyl-CoA + Enzyme N6-(dihydrolipoyl)lysine <=> CoA + [Dihydrolipoyllysine-residue acetyltransferase] S-acetyldihydrolipoyllysine (R02569, EC 2.3.1.12). Catalysed by pyruvate dehydrogenase E2 component (dihydrolipoyllysine-residue acetyltransferase): CPT03_19655.
* Alternative to steps 1-3: Pyruvate => Acetyl-CoA. Pyruvate + CoA + NAD+ <=> Acetyl-CoA + CO2 + NADH + H+ (R00209, EC 1.2.1.104). Catalysed by pyruvate dehydrogenase E1 component subunit alpha: pdhA; pyruvate dehydrogenase E1 component subunit beta: CPT03_17865; dihydrolipoyl dehydrogenase: lpdA (CPT03_11040), lpdA (CPT03_15795); pyruvate dehydrogenase E2 component (dihydrolipoyllysine-residue acetyltransferase): CPT03_19655.
(4) Enzyme N6-(dihydrolipoyl)lysine <=> Enzyme N6-(lipoyl)lysine. Enzyme N6-(dihydrolipoyl)lysine + NAD+ <=> Enzyme N6-(lipoyl)lysine + NADH + H+ (R07618, EC 1.8.1.4). Catalysed by dihydrolipoyl dehydrogenase: lpdA.

Further reactions:
* alpha-D-Glucose <=> beta-D-Glucose (R01602, EC 5.1.3.3). Catalysed by aldose 1-epimerase: CPT03_04700, CPT03_07680.
* beta-D-Glucose => beta-D-Glucose 6-phosphate. Polyphosphate + beta-D-Glucose <=> Polyphosphate + beta-D-Glucose 6-phosphate (R02187, EC 2.7.1.63). Catalysed by polyphosphate glucokinase: CPT03_10075.
* alpha-D-Glucose 6-phosphate <=> beta-D-Glucose 6-phosphate (R02739, EC 5.3.1.9). Catalysed by glucose-6-phosphate isomerase: CPT03_20140.
* alpha-D-Glucose 6-phosphate <=> beta-D-Fructose 6-phosphate (R02740, EC 5.3.1.9). Catalysed by glucose-6-phosphate isomerase: CPT03_20140.
* D-Glyceraldehyde 3-phosphate => 3-Phospho-D-glycerate. D-Glyceraldehyde 3-phosphate + NADP+ + H2O <=> 3-Phospho-D-glycerate + NADPH + H+ (R01058, EC 1.2.1.9). Catalysed by glyceraldehyde-3-phosphate dehydrogenase (NADP+): CPT03_08260.
* Pyruvate <=> Phosphoenolpyruvate. ATP + Pyruvate + H2O <=> AMP + Phosphoenolpyruvate + Orthophosphate (R00199, EC 2.7.9.2). Catalysed by pyruvate, water dikinase: CPT03_03440.
* Acetate => Acetyl-CoA. ATP + Acetate + CoA <=> AMP + Diphosphate + Acetyl-CoA (R00235, EC 6.2.1.1). Catalysed by acetyl-CoA synthetase: acs (CPT03_14695).
* Acetaldehyde <=> Acetate. Acetaldehyde + NAD+ + H2O <=> Acetate + NADH + H+ (R00710, EC 1.2.1.3). Catalysed by aldehyde dehydrogenase (NAD+): CPT03_18480.
* Ethanol <=> Acetaldehyde. Ethanol + NADP+ <=> Acetaldehyde + NADPH + H+ (R00746, EC 1.1.1.2). Catalysed by alcohol dehydrogenase (NADP+): CPT03_00775.
* D-Glucose 1-phosphate => alpha-D-Glucose. D-Glucose 1-phosphate + H2O <=> alpha-D-Glucose + Orthophosphate (R00947, EC 3.1.3.10). Catalysed by glucose-1-phosphatase: CPT03_02385.
* D-Glucose 1-phosphate <=> alpha-D-Glucose 6-phosphate (R00959, EC 5.4.2.2). Catalysed by phosphoglucomutase: CPT03_06865.

Name of this pathway: Glycolysis / Gluconeogenesis - Pedobacter ginsengisoli
KEGG pathway pgs00010
Class: Metabolism > Carbohydrate metabolism

Modules complete in this genome:
* Glycolysis, core module involving three-carbon compounds (M00002)
* Gluconeogenesis, oxaloacetate => fructose-6P (M00003)
* Glycolysis (Embden-Meyerhof pathway), glucose => pyruvate (M00001)
* Pyruvate oxidation, pyruvate => acetyl-CoA (M00307)
